Pathway: Lysine biosynthesis - Jatropha curcas (Barbados nut)
KEGG pathway jcu00300
Organism: Jatropha curcas (Barbados nut) (Eukaryotes > Plants > Eudicots > Spurge family)
Derived from the reference map by orthology, which does not show that the pathway is active here.
Class: Metabolism > Amino acid metabolism

[Lysine biosynthesis, DAP aminotransferase pathway, aspartate => lysine (module M00527, complete in this genome)]
(1) L-Aspartate => 4-Phospho-L-aspartate. ATP + L-Aspartate <=> ADP + 4-Phospho-L-aspartate (R00480, EC 2.7.2.4). Catalysed by aspartate kinase: CARAB-AK-LYS (105630203); bifunctional aspartokinase / homoserine dehydrogenase 1: 105637935, 105646399.
(2) 4-Phospho-L-aspartate => L-Aspartate 4-semialdehyde. L-Aspartate 4-semialdehyde + Orthophosphate + NADP+ <=> 4-Phospho-L-aspartate + NADPH + H+ (R02291, EC 1.2.1.11). Catalysed by aspartate-semialdehyde dehydrogenase: 105634132.
(3) L-Aspartate 4-semialdehyde => (2S,4S)-4-Hydroxy-2,3,4,5-tetrahydrodipicolinate. L-Aspartate 4-semialdehyde + Pyruvate <=> (2S,4S)-4-Hydroxy-2,3,4,5-tetrahydrodipicolinate + H2O (R10147, EC 4.3.3.7). Catalysed by 4-hydroxy-tetrahydrodipicolinate synthase: 105628559, 105628560.
(4) (2S,4S)-4-Hydroxy-2,3,4,5-tetrahydrodipicolinate => 2,3,4,5-Tetrahydrodipicolinate. 2,3,4,5-Tetrahydrodipicolinate + NAD+ + H2O <=> (2S,4S)-4-Hydroxy-2,3,4,5-tetrahydrodipicolinate + NADH + H+ (R04198, EC 1.17.1.8). Catalysed by 4-hydroxy-tetrahydrodipicolinate reductase: 105645107. Alternatively: 2,3,4,5-Tetrahydrodipicolinate + NADP+ + H2O <=> (2S,4S)-4-Hydroxy-2,3,4,5-tetrahydrodipicolinate + NADPH + H+ (R04199, EC 1.17.1.8). Catalysed by 4-hydroxy-tetrahydrodipicolinate reductase: 105645107.
(5) 2,3,4,5-Tetrahydrodipicolinate <=> LL-2,6-Diaminoheptanedioate. LL-2,6-Diaminoheptanedioate + 2-Oxoglutarate <=> 2,3,4,5-Tetrahydrodipicolinate + L-Glutamate + H2O (R07613, EC 2.6.1.83). Catalysed by LL-diaminopimelate aminotransferase: AGD2 (105635985), ALD1 (105639025).
(6) LL-2,6-Diaminoheptanedioate <=> meso-2,6-Diaminoheptanedioate (R02735, EC 5.1.1.7). Catalysed by diaminopimelate epimerase: 105636253.
(7) meso-2,6-Diaminoheptanedioate => L-Lysine. meso-2,6-Diaminoheptanedioate <=> L-Lysine + CO2 (R00451, EC 4.1.1.20). Catalysed by diaminopimelate decarboxylase: 105630136.

[Further reactions]
* L-Homoserine <=> L-Aspartate 4-semialdehyde. L-Homoserine + NAD+ <=> L-Aspartate 4-semialdehyde + NADH + H+ (R01773, EC 1.1.1.3). Catalysed by bifunctional aspartokinase / homoserine dehydrogenase 1: 105637935, 105646399.
* L-Homoserine <=> L-Aspartate 4-semialdehyde. L-Homoserine + NADP+ <=> L-Aspartate 4-semialdehyde + NADPH + H+ (R01775, EC 1.1.1.3). Catalysed by bifunctional aspartokinase / homoserine dehydrogenase 1: 105637935, 105646399.

[Modules complete in this genome]
* Lysine biosynthesis, DAP aminotransferase pathway, aspartate => lysine (M00527)
